Synthesis of PIPs in the nucleus

Organism: Sus scrofa
Source: Reactome R-SSC-8847453

Inferred computationally, by protein orthology, from the curated human pathway; names of forms and residue numbers follow that pathway's proteins.

References, PMID: 16949365, 10698683, 17940011

Part of: PI Metabolism

Steps, following the curated links (steps without a link are placed after those that make their inputs):

Step 1: TMEM55B translocates to the nucleus
PIP4P1 [late endosome membrane] → PIP4P1 [nucleoplasm]
References, PMID: 17940011
Next: step 2

Step 2: PI(4,5)P2 is dephosphorylated to PI5P by TMEM55B in the nucleus
H2O + PI(4,5)P2 → PI5P + Pi
Compartment: nucleoplasm
Catalysed by: PIP4P1, phosphatidylinositol-4,5-bisphosphate 4-phosphatase activity (EC 3.1.3.78)
Where:
  PI(4,5)P2 = 1-phosphatidyl-1D-myo-inositol 4,5-bisphosphate(5-)
  PI5P = 1-phosphatidyl-1D-myo-inositol 5-phosphate(3-)
References, PMID: 9843587, 19846310, 17940011
Leads on, in another pathway, to: ING2 binds PI5P (in PI5P Regulates TP53 Acetylation)

Step 3: PI5P is phosphorylated to PI(4,5)P2 by PIP4K2 dimers in the nucleus
ATP + PI5P → ADP + PI(4,5)P2
Compartment: nucleoplasm
Catalysed by: PIP4K2 dimers, 1-phosphatidylinositol-5-phosphate 4-kinase activity (EC 2.7.1.149)
Where:
  PIP4K2 dimers = any of PIP4K2B:PIP4K2B, PIP4K2A:PIP4K2B, PIP4K2A:PIP4K2A, PIP4K2B:PIP4K2C, PIP4K2A:PIP4K2C, PIP4K2C:PIP4K2C
  PIP4K2B:PIP4K2B = complex of 2 PIP4K2B
  PIP4K2A:PIP4K2B = complex of PIP4K2B, PIP4K2A
  PIP4K2A:PIP4K2A = complex of 2 PIP4K2A
  PIP4K2B:PIP4K2C = complex of PIP4K2B, PIP4K2C
  PIP4K2A:PIP4K2C = complex of PIP4K2C, PIP4K2A
  PIP4K2C:PIP4K2C = complex of 2 PIP4K2C
References, PMID: 16949365, 10698683, 20583997

Members (4): PIP4K2A, PIP4K2B, PIP4K2C, PIP4P1